Exchange and demand reactions in Bartonella henselae str Houston 1
Subsystem of EMBL GEMs Bartonella henselae str Houston 1, a genome-scale metabolic model of Bartonella henselae str Houston 1. It holds 109 reactions.

Boundary reactions, extracellular space, both ways: H2O; H+; L-Leucine; 3-Oxoadipate; L-alanine-D-glutamate-meso-2,6-diaminoheptanedioate; L-Alanine; Chloride; 5-Dehydro-D-gluconate; Acetaldehyde; Acetate; Choline; Phosphate; Ammonium; 2-Oxoglutarate; L-Asparagine; D-Alanine; L-Glutamine; Glycine; L-Threonine; L-Arginine; Cys-Gly; N-Acetyl-D-glucosamine(anhydrous)N-Acetylmuramic acid; D Arabinose; Fe3+; L-Lysine; L-Aspartate; L-Phenylalanine; Potassium; L-Proline; Beta-Alanine; Methanol; Butyrate (n-C4:0); Benzoate; Calcium; Cellulose (n=4 repeating units); Citrate; Magnesium; Mn2+; Co2+; Zinc; Succinate; Formate; Oxalate; CO2; Cytosine; Cu2+; O2; L-Glutamate; D-Serine; 1-deoxy-D-xylulose; Phosphoethanolamine KDO(2)-lipid (A); Ethanesulfonate; Ethanol; H2; Fe2+; Enterochelin; Fe-enterobactin; Folate; D-Fructose; Sn-Glycero-3-phosphocholine; Glycerophosphoglycerol; Sn-Glycero-3-phospho-1-inositol; Glycerophosphoserine; D-Gluconate; D-Glucuronate; D-Glutamate; Glycerol 3-phosphate; Glycerol 2-phosphate; Glycolate; Glycerol; Guanosine; Guanine; Carbonic acid; Hydrogen sulfide; L-Histidine; Hypoxanthine; L-Isoleucine; Myo-Inositol; KDO(2)-lipid IV(A); Two linked disacharide pentapeptide murein units (uncrosslinked, middle of chain); Two disacharide linked murein units, pentapeptide crosslinked tetrapeptide (A2pm->D-ala) (middle of chain); Three disacharide linked murein units (pentapeptide crosslinked tetrapeptide (A2pm->D-ala) tetrapeptide corsslinked tetrapeptide (A2pm->D-ala)) (middle of chain); Two disacharide linked murein units, tetrapeptide corsslinked tetrapeptide (A2pm->D-ala) (middle of chain); Three disacharide linked murein units (tetrapeptide crosslinked tetrapeptide (A2pm->D-ala) & tetrapeptide corsslinked tetrapeptide (A2pm->D-ala)) (middle of chain); Two linked disacharide pentapeptide and tetrapeptide murein units (uncrosslinked, middle of chain); Two linked disacharide tetrapeptide murein units (uncrosslinked, middle of chain); Two linked disacharide tetrapeptide and tripeptide murein units (uncrosslinked, middle of chain); Two linked disacharide pentapeptide and tripeptide murein units (uncrosslinked, middle of chain); L-Methionine; Undecaprenyl-diphospho-N-acetylmuramoyl-(N-acetylglucosamine)-L-ala-D-glu-meso-2,6-diaminopimeloyl-D-ala-D-ala; Nicotinamide; Nitrite; Nitrate; Propionate (n-C3:0); L-Prolinylglycine; Pyridoxine; Pyruvate; Sulfate; L-Tryptophan; L-Tyrosine; L-Valine; Spermidine; D-Sorbitol; Shikimate; Toluene.
Boundary reactions, cytosol, leaves the system: 2-Octaprenyl-6-hydroxyphenol; P-Cresol; 4-Hydroxy-benzyl alcohol; 5'-deoxyribose.